Mycolic acid biosynthesis in Klenkia marina

Class: Lipid metabolism. Proteins placed by automatic annotation (unreviewed entries).

Member: enoyl-[acyl-carrier-protein] reductase (NADH) (EC 1.3.1.9). Genes: SAMN03159343_3352 (A0A1G4YQN6)
  a 2,3-saturated acyl-[ACP] + NAD(+) = a (2E)-enoyl-[ACP] + NADH + H(+) [RHEA:10240]
